Glutathione biosynthesis in Paenochrobactrum gallinarii

Class: Sulfur metabolism. Proteins placed by automatic annotation (unreviewed entries).

Sub-pathway: glutathione from L-cysteine and L-glutamate
Step 2 of 2: glutathione synthase (EC 6.3.2.3). Genes: gshB (FHS77_001655, A0A841LSD6)
  gamma-L-glutamyl-L-cysteine + glycine + ATP = glutathione + ADP + phosphate + H(+) [RHEA:13557]
